A KEGG organism pathway
Organism: Micromonospora terminaliae (Prokaryotes > Bacteria > Actinomycetota > Micromonospora)
The steps and any description are KEGG's general ones. This genome's genes are matched to them by orthology.

[Reaction sequence 1]
(1) Pyruvate + Thiamin diphosphate => 2-(alpha-Hydroxyethyl)thiamine diphosphate. Pyruvate + Thiamin diphosphate <=> 2-(alpha-Hydroxyethyl)thiamine diphosphate + CO2 (R00014, EC 1.2.4.1). Catalysed by pyruvate dehydrogenase E1 component: GCE86_00540, aceE (GCE86_17970).
(2) 2-(alpha-Hydroxyethyl)thiamine diphosphate + Enzyme N6-(lipoyl)lysine <=> [Dihydrolipoyllysine-residue acetyltransferase] S-acetyldihydrolipoyllysine + Thiamin diphosphate (R03270, EC 1.2.4.1). Catalysed by pyruvate dehydrogenase E1 component: GCE86_00540, aceE.
(3) [Dihydrolipoyllysine-residue acetyltransferase] S-acetyldihydrolipoyllysine => Acetyl-CoA + Enzyme N6-(dihydrolipoyl)lysine. Acetyl-CoA + Enzyme N6-(dihydrolipoyl)lysine <=> CoA + [Dihydrolipoyllysine-residue acetyltransferase] S-acetyldihydrolipoyllysine (R02569, EC 2.3.1.12). Catalysed by pyruvate dehydrogenase E2 component (dihydrolipoyllysine-residue acetyltransferase): sucB (GCE86_17325).
  Alternative to steps 1-3: Pyruvate => Acetyl-CoA. Pyruvate + CoA + NAD+ <=> Acetyl-CoA + CO2 + NADH + H+ (R00209, EC 1.2.1.104). Catalysed by pyruvate dehydrogenase E1 component: GCE86_00540, aceE; dihydrolipoyl dehydrogenase: lpdA (GCE86_17320); pyruvate dehydrogenase E2 component (dihydrolipoyllysine-residue acetyltransferase): sucB.
(4) Enzyme N6-(dihydrolipoyl)lysine <=> Enzyme N6-(lipoyl)lysine. Enzyme N6-(dihydrolipoyl)lysine + NAD+ <=> Enzyme N6-(lipoyl)lysine + NADH + H+ (R07618, EC 1.8.1.4). Catalysed by dihydrolipoyl dehydrogenase: lpdA.

[Reaction sequence 2]
(1) Octanoyl-[acp] => [Lipoyl-carrier protein E2]-N6-octanoyl-L-lysine. Octanoyl-[acp] + Lipoyl-carrier protein E2 <=> [Lipoyl-carrier protein E2]-N6-octanoyl-L-lysine + Acyl-carrier protein (R12427, EC 2.3.1.181). Catalysed by lipoyl(octanoyl) transferase: lipB (GCE86_17395).
(2) [Lipoyl-carrier protein E2]-N6-octanoyl-L-lysine => Enzyme N6-(dihydrolipoyl)lysine. [Lipoyl-carrier protein E2]-N6-octanoyl-L-lysine + [Fe-S] cluster scaffold protein carrying a [4Fe-4S]2+ cluster + 2 S-Adenosyl-L-methionine + 2 Reduced [2Fe-2S] ferredoxin + 8 H+ <=> Enzyme N6-(dihydrolipoyl)lysine + [Fe-S] cluster scaffold protein + 2 Hydrogen sulfide + 4 Fe2+ + 2 L-Methionine + 2 5'-Deoxyadenosine + 2 Oxidized [2Fe-2S] ferredoxin (R12423, EC 2.8.1.8). Catalysed by lipoyl synthase: lipA (GCE86_17420).
(3) From the substrate of step 1: Octanoyl-[acp] => [Glycine cleavage system H]-N6-octanoyl-L-lysine. Octanoyl-[acp] + Glycine cleavage system H <=> [Glycine cleavage system H]-N6-octanoyl-L-lysine + Acyl-carrier protein (R12428, EC 2.3.1.181). Catalysed by lipoyl(octanoyl) transferase: lipB.
(4) [Glycine cleavage system H]-N6-octanoyl-L-lysine => Dihydrolipoylprotein. [Glycine cleavage system H]-N6-octanoyl-L-lysine + [Fe-S] cluster scaffold protein carrying a [4Fe-4S]2+ cluster + 2 S-Adenosyl-L-methionine + 2 Reduced [2Fe-2S] ferredoxin + 8 H+ <=> Dihydrolipoylprotein + [Fe-S] cluster scaffold protein + 2 Hydrogen sulfide + 4 Fe2+ + 2 L-Methionine + 2 5'-Deoxyadenosine + 2 Oxidized [2Fe-2S] ferredoxin (R12424, EC 2.8.1.8). Catalysed by lipoyl synthase: lipA.

[Reaction sequence 3]
(1) Glycine + Lipoylprotein <=> [Protein]-S8-aminomethyldihydrolipoyllysine + CO2 (R03425, EC 1.4.4.2). Catalysed by glycine cleavage system P protein (glycine dehydrogenase): gcvP (GCE86_11325).
(2) [Protein]-S8-aminomethyldihydrolipoyllysine + Tetrahydrofolate <=> Dihydrolipoylprotein + 5,10-Methylenetetrahydrofolate + Ammonia (R04125, EC 2.1.2.10). Catalysed by glycine cleavage system T protein (aminomethyltransferase): gcvT (GCE86_17305).
(3) Dihydrolipoylprotein <=> Lipoylprotein. Dihydrolipoylprotein + NAD+ <=> Lipoylprotein + NADH + H+ (R03815, EC 1.8.1.4). Catalysed by dihydrolipoyl dehydrogenase: lpdA.
(4) From the substrate of step 2: Glycine + Tetrahydrofolate => Ammonia + 5,10-Methylenetetrahydrofolate. Glycine + Tetrahydrofolate + NAD+ <=> 5,10-Methylenetetrahydrofolate + Ammonia + CO2 + NADH + H+ (R01221, EC 1.4.1.27). Catalysed by glycine cleavage system P protein (glycine dehydrogenase): gcvP; dihydrolipoyl dehydrogenase: lpdA; glycine cleavage system T protein (aminomethyltransferase): gcvT; glycine cleavage system H protein: gcvH (GCE86_11375).

[Further reactions]
  Links Enzyme N6-(dihydrolipoyl)lysine + 2-Methylpropanoyl-CoA and [Dihydrolipoyllysine-residue (2-methylpropanoyl)transferase] S-(2-methylpropanoyl)dihydrolipoyllysine. 2-Methylpropanoyl-CoA + Enzyme N6-(dihydrolipoyl)lysine <=> CoA + [Dihydrolipoyllysine-residue (2-methylpropanoyl)transferase] S-(2-methylpropanoyl)dihydrolipoyllysine (R02662, EC 2.3.1.168). Catalysed by 2-oxoisovalerate dehydrogenase E2 component (dihydrolipoyl transacylase): GCE86_13235, GCE86_26265.
  Links Enzyme N6-(dihydrolipoyl)lysine + (S)-2-Methylbutanoyl-CoA and [Dihydrolipoyllysine-residue (2-methylpropanoyl)transferase] S-(2-methylbutanoyl)dihydrolipoyllysine. (S)-2-Methylbutanoyl-CoA + Enzyme N6-(dihydrolipoyl)lysine <=> CoA + [Dihydrolipoyllysine-residue (2-methylpropanoyl)transferase] S-(2-methylbutanoyl)dihydrolipoyllysine (R03174, EC 2.3.1.168). Catalysed by 2-oxoisovalerate dehydrogenase E2 component (dihydrolipoyl transacylase): GCE86_13235, GCE86_26265.
  Links Enzyme N6-(dihydrolipoyl)lysine + 3-Methylbutanoyl-CoA and [Dihydrolipoyllysine-residue (2-methylpropanoyl)transferase] S-(3-methylbutanoyl)dihydrolipoyllysine. 3-Methylbutanoyl-CoA + Enzyme N6-(dihydrolipoyl)lysine <=> CoA + [Dihydrolipoyllysine-residue (2-methylpropanoyl)transferase] S-(3-methylbutanoyl)dihydrolipoyllysine (R04097, EC 2.3.1.168). Catalysed by 2-oxoisovalerate dehydrogenase E2 component (dihydrolipoyl transacylase): GCE86_13235, GCE86_26265.
  2-Oxoglutarate + Thiamin diphosphate => 3-Carboxy-1-hydroxypropyl-ThPP. 2-Oxoglutarate + Thiamin diphosphate <=> 3-Carboxy-1-hydroxypropyl-ThPP + CO2 (R00621, EC 1.2.4.2). Catalysed by multifunctional 2-oxoglutarate metabolism enzyme: GCE86_20715.
  3-Carboxy-1-hydroxypropyl-ThPP + Enzyme N6-(lipoyl)lysine <=> [Dihydrolipoyllysine-residue succinyltransferase] S-succinyldihydrolipoyllysine + Thiamin diphosphate (R03316, EC 1.2.4.2). Catalysed by multifunctional 2-oxoglutarate metabolism enzyme: GCE86_20715.
  Links Thiamin diphosphate + 3-Methyl-2-oxobutanoic acid and 2-Methyl-1-hydroxypropyl-ThPP. 3-Methyl-2-oxobutanoic acid + Thiamin diphosphate <=> 2-Methyl-1-hydroxypropyl-ThPP + CO2 (R07599, EC 1.2.4.4). Catalysed by 2-oxoisovalerate dehydrogenase E1 component subunit alpha: pdhA (GCE86_13245), pdhA (GCE86_26275); 2-oxoisovalerate dehydrogenase E1 component subunit beta: GCE86_13240, GCE86_26270; 2-oxoisovalerate dehydrogenase E1 component: GCE86_17945.
  Links 2-Methyl-1-hydroxypropyl-ThPP + Enzyme N6-(lipoyl)lysine and Thiamin diphosphate + [Dihydrolipoyllysine-residue (2-methylpropanoyl)transferase] S-(2-methylpropanoyl)dihydrolipoyllysine. 2-Methyl-1-hydroxypropyl-ThPP + Enzyme N6-(lipoyl)lysine <=> [Dihydrolipoyllysine-residue (2-methylpropanoyl)transferase] S-(2-methylpropanoyl)dihydrolipoyllysine + Thiamin diphosphate (R07600, EC 1.2.4.4). Catalysed by 2-oxoisovalerate dehydrogenase E1 component subunit alpha: pdhA; 2-oxoisovalerate dehydrogenase E1 component subunit beta: GCE86_13240, GCE86_26270; 2-oxoisovalerate dehydrogenase E1 component: GCE86_17945.
  Links Thiamin diphosphate + 4-Methyl-2-oxopentanoate and 3-Methyl-1-hydroxybutyl-ThPP. 4-Methyl-2-oxopentanoate + Thiamin diphosphate <=> 3-Methyl-1-hydroxybutyl-ThPP + CO2 (R07601, EC 1.2.4.4). Catalysed by 2-oxoisovalerate dehydrogenase E1 component subunit alpha: pdhA; 2-oxoisovalerate dehydrogenase E1 component subunit beta: GCE86_13240, GCE86_26270; 2-oxoisovalerate dehydrogenase E1 component: GCE86_17945.
  Links 3-Methyl-1-hydroxybutyl-ThPP + Enzyme N6-(lipoyl)lysine and Thiamin diphosphate + [Dihydrolipoyllysine-residue (2-methylpropanoyl)transferase] S-(3-methylbutanoyl)dihydrolipoyllysine. 3-Methyl-1-hydroxybutyl-ThPP + Enzyme N6-(lipoyl)lysine <=> [Dihydrolipoyllysine-residue (2-methylpropanoyl)transferase] S-(3-methylbutanoyl)dihydrolipoyllysine + Thiamin diphosphate (R07602, EC 1.2.4.4). Catalysed by 2-oxoisovalerate dehydrogenase E1 component subunit alpha: pdhA; 2-oxoisovalerate dehydrogenase E1 component subunit beta: GCE86_13240, GCE86_26270; 2-oxoisovalerate dehydrogenase E1 component: GCE86_17945.
  Links Thiamin diphosphate + (S)-3-Methyl-2-oxopentanoic acid and 2-Methyl-1-hydroxybutyl-ThPP. (S)-3-Methyl-2-oxopentanoic acid + Thiamin diphosphate <=> 2-Methyl-1-hydroxybutyl-ThPP + CO2 (R07603, EC 1.2.4.4). Catalysed by 2-oxoisovalerate dehydrogenase E1 component subunit alpha: pdhA; 2-oxoisovalerate dehydrogenase E1 component subunit beta: GCE86_13240, GCE86_26270; 2-oxoisovalerate dehydrogenase E1 component: GCE86_17945.
  Links 2-Methyl-1-hydroxybutyl-ThPP + Enzyme N6-(lipoyl)lysine and Thiamin diphosphate + [Dihydrolipoyllysine-residue (2-methylpropanoyl)transferase] S-(2-methylbutanoyl)dihydrolipoyllysine. 2-Methyl-1-hydroxybutyl-ThPP + Enzyme N6-(lipoyl)lysine <=> [Dihydrolipoyllysine-residue (2-methylpropanoyl)transferase] S-(2-methylbutanoyl)dihydrolipoyllysine + Thiamin diphosphate (R07604, EC 1.2.4.4). Catalysed by 2-oxoisovalerate dehydrogenase E1 component subunit alpha: pdhA; 2-oxoisovalerate dehydrogenase E1 component subunit beta: GCE86_13240, GCE86_26270; 2-oxoisovalerate dehydrogenase E1 component: GCE86_17945.
  [Dihydrolipoyllysine-residue succinyltransferase] S-succinyldihydrolipoyllysine => Succinyl-CoA + Enzyme N6-(dihydrolipoyl)lysine. Succinyl-CoA + Enzyme N6-(dihydrolipoyl)lysine <=> CoA + [Dihydrolipoyllysine-residue succinyltransferase] S-succinyldihydrolipoyllysine (R02570, EC 2.3.1.61). Catalysed by multifunctional 2-oxoglutarate metabolism enzyme: GCE86_20715.

Name of this pathway: Lipoic acid metabolism - Micromonospora terminaliae
KEGG pathway mtem00785
Class: Metabolism > Metabolism of cofactors and vitamins

[Modules complete in this genome]
  Glycine cleavage system (M00621)
  Pyruvate oxidation, pyruvate => acetyl-CoA (M00307)
  Lipoic acid biosynthesis, plants and bacteria, octanoyl-ACP => dihydrolipoyl-E2/H (M00881)
